Pantothenate/CoA biosynthesis in Candidatus Saccharibacteria bacterium oral taxon 488 AC001

Genome GCA_005697215.1 (Other_Bacteria); 1 of 13 orthologous groups present.

- CoaE, Dephospho-CoA kinase (COG0237; EC 2.7.1.24): FBF24_00345 (QCT40355.1, 197 aa)
Not found in this genome: PanB (COG0413), PanE (COG1893), PanD (COG0853), GadA (COG0076), PanC (COG0414), aPPS (COG1701), CoaA (COG1072), PanK (COG5146), PoK (COG1829), CoaBC (COG0452), CoaD (COG0669), CAB4 (COG1019)
